One subsystem of Gut microbiome atlas model msp_1361, a genome-scale metabolic model of unclassified Porphyromonas (metagenomic species pangenome msp_1361): 5 reactions.
The model file names no subsystems; reactions are grouped by the subsystem or pathway that their identifiers have in BiGG, VMH, KEGG or MetaCyc, so a group may be only a fragment of its pathway.

- D-mannose-6-phosphate <=> D-Mannose1-phosphate in the cytosol. D-Mannose 6-phosphate 1,6-phosphomutase (EC 5.4.2.8), no gene assigned.
- GTP + D-Mannose1-phosphate <=> PPi + GDP-mannose in the cytosol. GTP:alpha-D-mannose-1-phosphate guanylyltransferase (EC 2.7.7.13), no gene assigned.
- ATP + D-fructose-1-phosphate => ADP + D-fructose-1,6-bisphosphate in the cytosol. ATP:D-fructose-1-phosphate 6-phosphotransferase (EC 2.7.1.56), no gene assigned.
- D-fructose-1-phosphate => Glycerone-phosphate + D-Glyceraldehyde in the cytosol. D-Fructose 1-phosphate D-glyceraldehyde-3-phosphate-lyase (EC 4.1.2.13), no gene assigned.
- NADPH + H+ + GDP-4-dehydro-D-rhamnose => NADP + GDP-L-fucose in the cytosol. GDP-L-fucose:NADP+ 4-oxidoreductase (3,5-epimerizing) (EC 1.1.1.271), no gene assigned.

Subsystem: Fructose and mannose metabolism